# beta-Alanine metabolism - Flammeovirga yaeyamensis
KEGG pathway fya00410
Organism: Flammeovirga yaeyamensis (Prokaryotes > Bacteria > Bacteroidota > Flammeovirga)
Projected from a reference pathway through KEGG orthologs, so not all of it need apply to this organism.
Class: Metabolism > Metabolism of other amino acids

Reactions
Propanoyl-CoA <=> Propenoyl-CoA. Electron-transferring flavoprotein + Propanoyl-CoA <=> Reduced electron-transferring flavoprotein + Propenoyl-CoA (R04432, EC 1.3.8.1). Catalysed by butyryl-CoA dehydrogenase: KMW28_02465.
beta-Alanine <=> 3-Oxopropanoate. beta-Alanine + 2-Oxoglutarate <=> 3-Oxopropanoate + L-Glutamate (R00908, EC 2.6.1.19). Catalysed by 4-aminobutyrate aminotransferase: KMW28_08795.
beta-Alanine => Pantothenate. ATP + (R)-Pantoate + beta-Alanine <=> AMP + Diphosphate + Pantothenate (R02473, EC 6.3.2.1). Catalysed by pantoate--beta-alanine ligase: panC (KMW28_09250).
L-Aspartate => beta-Alanine. L-Aspartate <=> beta-Alanine + CO2 (R00489, EC 4.1.1.11). Catalysed by aspartate 1-decarboxylase: KMW28_07870; tyrosine decarboxylase / aspartate 1-decarboxylase: KMW28_22245.
3-Ureidopropionate <=> beta-Alanine. 3-Ureidopropionate + H2O <=> beta-Alanine + CO2 + Ammonia (R00905, EC 3.5.1.6). Catalysed by beta-ureidopropionase / N-carbamoyl-L-amino-acid hydrolase: KMW28_08810.
3-Aminopropanal => beta-Alanine. 3-Aminopropanal + NAD+ + H2O <=> beta-Alanine + NADH + H+ (R00904, EC 1.2.1.3). Catalysed by aldehyde dehydrogenase (NAD+): KMW28_00350, KMW28_04380, KMW28_08800.
4-Aminobutyraldehyde => 4-Aminobutanoate. 4-Aminobutyraldehyde + NAD+ + H2O <=> 4-Aminobutanoate + NADH + H+ (R02549, EC 1.2.1.3). Catalysed by aldehyde dehydrogenase (NAD+): KMW28_00350, KMW28_04380, KMW28_08800.
